Organism: Digitaria exilis
Source: MapMan bin assignment (PLAZA 5.0)

Transcription factor (2):
Dexi3A01G0021130, Dexi5B01G0031350

MapMan bin: External stimuli response > pathogen > defense mechanisms > WRKY33-dependent plant immunity
Identifier: 26.9.3.3
Parent bin: External stimuli response > pathogen > defense mechanisms
Child terms with annotated genes: External stimuli response > pathogen > defense mechanisms > WRKY33-dependent plant immunity > transcription factor (WRKY33) (2)
